# Gorai.006G183000 targets

Organism: Gossypium raimondii
Source: PlantRegMap
Method: promoter scan with the factor's binding motif, no further support

Genes with the motif in their promoter (1119):
Gorai.001G005600, Gorai.001G009300, Gorai.001G009500, Gorai.001G010300, Gorai.001G011500, Gorai.001G011900, Gorai.001G016400, Gorai.001G020000, Gorai.001G027900, Gorai.001G033700, Gorai.001G034500, Gorai.001G036300, Gorai.001G036700, Gorai.001G038700, Gorai.001G043100, Gorai.001G051400, Gorai.001G053300, Gorai.001G056200, Gorai.001G059800, Gorai.001G059900, Gorai.001G061000, Gorai.001G070800, Gorai.001G074100, Gorai.001G074900, Gorai.001G080400,
Gorai.001G080500, Gorai.001G087100, Gorai.001G089200, Gorai.001G089300, Gorai.001G089500, Gorai.001G090200, Gorai.001G101100, Gorai.001G104100, Gorai.001G108300, Gorai.001G112500, Gorai.001G119300, Gorai.001G124200, Gorai.001G126700, Gorai.001G130900, Gorai.001G136600, Gorai.001G139200, Gorai.001G152000, Gorai.001G153400, Gorai.001G153700, Gorai.001G154600, Gorai.001G157400, Gorai.001G161100, Gorai.001G168000, Gorai.001G170700, Gorai.001G174100,
Gorai.001G188100, Gorai.001G195800, Gorai.001G196500, Gorai.001G200600, Gorai.001G212900, Gorai.001G218200, Gorai.001G218300, Gorai.001G228300, Gorai.001G229800, Gorai.001G230400, Gorai.001G230500, Gorai.001G237800, Gorai.001G239100, Gorai.001G240900, Gorai.001G242800, Gorai.001G253900, Gorai.001G254500, Gorai.001G262500, Gorai.001G273200, Gorai.001G275400, Gorai.002G002800, Gorai.002G007100, Gorai.002G008000, Gorai.002G008300, Gorai.002G011800,
Gorai.002G013900, Gorai.002G014000, Gorai.002G014300, Gorai.002G015300, Gorai.002G020400, Gorai.002G028900, Gorai.002G030600, Gorai.002G030700, Gorai.002G032500, Gorai.002G033200, Gorai.002G036500, Gorai.002G038100, Gorai.002G039300, Gorai.002G040300, Gorai.002G045000, Gorai.002G059900, Gorai.002G062100, Gorai.002G065500, Gorai.002G068400, Gorai.002G068900, Gorai.002G069000, Gorai.002G072000, Gorai.002G073700, Gorai.002G073800, Gorai.002G075700,
Gorai.002G075800, Gorai.002G077200, Gorai.002G088100, Gorai.002G088300, Gorai.002G089600, Gorai.002G091000, Gorai.002G094900, Gorai.002G095100, Gorai.002G098100, Gorai.002G110000, Gorai.002G118600, Gorai.002G123500, Gorai.002G124400, Gorai.002G126200, Gorai.002G129200, Gorai.002G130200, Gorai.002G132500, Gorai.002G137000, Gorai.002G140700, Gorai.002G142700, Gorai.002G147800, Gorai.002G147900, Gorai.002G152300, Gorai.002G153900, Gorai.002G165900,
Gorai.002G174600, Gorai.002G175100, Gorai.002G175700, Gorai.002G182400, Gorai.002G186200, Gorai.002G187200, Gorai.002G187900, Gorai.002G194600, Gorai.002G195800, Gorai.002G203300, Gorai.002G203400, Gorai.002G212600, Gorai.002G220300, Gorai.002G227400, Gorai.002G230100, Gorai.002G232700, Gorai.002G239500, Gorai.002G240400, Gorai.002G241700, Gorai.002G243400, Gorai.002G245900, Gorai.002G248300, Gorai.002G249200, Gorai.002G255000, Gorai.002G256100,
Gorai.002G261600, Gorai.002G262800, Gorai.003G001500, Gorai.003G008300, Gorai.003G008500, Gorai.003G010600, Gorai.003G011900, Gorai.003G013500, Gorai.003G017700, Gorai.003G018500, Gorai.003G029700, Gorai.003G031800, Gorai.003G034000, Gorai.003G038300, Gorai.003G044700, Gorai.003G046300, Gorai.003G047600, Gorai.003G048800, Gorai.003G057800, Gorai.003G058400, Gorai.003G071800, Gorai.003G073200, Gorai.003G077500, Gorai.003G080700, Gorai.003G084400,
Gorai.003G086000, Gorai.003G090700, Gorai.003G094400, Gorai.003G098000, Gorai.003G098100, Gorai.003G098300, Gorai.003G100500, Gorai.003G100700, Gorai.003G101600, Gorai.003G102300, Gorai.003G105400, Gorai.003G109400, Gorai.003G113300, Gorai.003G118200, Gorai.003G124000, Gorai.003G127200, Gorai.003G128500, Gorai.003G129400, Gorai.003G135000, Gorai.003G135100, Gorai.003G135600, Gorai.003G136500, Gorai.003G149100, Gorai.003G149400, Gorai.003G161700,
Gorai.003G166700, Gorai.003G166800, Gorai.003G169500, Gorai.003G176000, Gorai.003G177400, Gorai.003G186500, Gorai.003G187400, Gorai.004G007000, Gorai.004G008600, Gorai.004G009700, Gorai.004G010000, Gorai.004G010300, Gorai.004G012500, Gorai.004G016200, Gorai.004G018600, Gorai.004G020300, Gorai.004G032600, Gorai.004G037100, Gorai.004G042000, Gorai.004G044000, Gorai.004G046200, Gorai.004G047200, Gorai.004G059600, Gorai.004G060000, Gorai.004G065600,
Gorai.004G067700, Gorai.004G068200, Gorai.004G076500, Gorai.004G085000, Gorai.004G090500, Gorai.004G092000, Gorai.004G092800, Gorai.004G098000, Gorai.004G100800, Gorai.004G107400, Gorai.004G109400, Gorai.004G112000, Gorai.004G115200, Gorai.004G117400, Gorai.004G117800, Gorai.004G118600, Gorai.004G121700, Gorai.004G126200, Gorai.004G130000, Gorai.004G130100, Gorai.004G131900, Gorai.004G132700, Gorai.004G133400, Gorai.004G141200, Gorai.004G152700,
Gorai.004G154600, Gorai.004G156000, Gorai.004G161200, Gorai.004G165700, Gorai.004G166100, Gorai.004G166300, Gorai.004G172700, Gorai.004G179500, Gorai.004G187100, Gorai.004G190900, Gorai.004G191000, Gorai.004G192000, Gorai.004G192200, Gorai.004G193500, Gorai.004G194200, Gorai.004G195100, Gorai.004G203900, Gorai.004G207600, Gorai.004G210700, Gorai.004G211600, Gorai.004G214900, Gorai.004G217400, Gorai.004G225400, Gorai.004G229100, Gorai.004G231200,
Gorai.004G233500, Gorai.004G236100, Gorai.004G241400, Gorai.004G244900, Gorai.004G245400, Gorai.004G246300, Gorai.004G249300, Gorai.004G260700, Gorai.004G270800, Gorai.004G271600, Gorai.004G273300, Gorai.004G280300, Gorai.004G280600, Gorai.004G282800, Gorai.004G285100, Gorai.004G285200, Gorai.004G290500, Gorai.004G292800, Gorai.004G293300, Gorai.005G004900, Gorai.005G009100, Gorai.005G016400, Gorai.005G016700, Gorai.005G027500, Gorai.005G033500,
Gorai.005G033900, Gorai.005G036200, Gorai.005G039200, Gorai.005G040800, Gorai.005G042300, Gorai.005G043700, Gorai.005G046800, Gorai.005G046900, Gorai.005G053900, Gorai.005G059600, Gorai.005G061000, Gorai.005G061300, Gorai.005G061500, Gorai.005G067900, Gorai.005G068800, Gorai.005G069300, Gorai.005G083900, Gorai.005G084600, Gorai.005G086200, Gorai.005G086900, Gorai.005G087500, Gorai.005G088800, Gorai.005G089300, Gorai.005G091700, Gorai.005G091800,
Gorai.005G092100, Gorai.005G098800, Gorai.005G099800, Gorai.005G101000, Gorai.005G101600, Gorai.005G107100, Gorai.005G107200, Gorai.005G113000, Gorai.005G118600, Gorai.005G119000, Gorai.005G119300, Gorai.005G121700, Gorai.005G154300, Gorai.005G166500, Gorai.005G168500, Gorai.005G169700, Gorai.005G182000, Gorai.005G182400, Gorai.005G183300, Gorai.005G184900, Gorai.005G186200, Gorai.005G191800, Gorai.005G204700, Gorai.005G205700, Gorai.005G206100,
Gorai.005G206500, Gorai.005G206600, Gorai.005G207600, Gorai.005G207800, Gorai.005G209100, Gorai.005G211100, Gorai.005G215800, Gorai.005G217300, Gorai.005G217400, Gorai.005G218800, Gorai.005G219000, Gorai.005G227800, Gorai.005G228200, Gorai.005G230800, Gorai.005G231600, Gorai.005G237700, Gorai.005G238800, Gorai.005G245600, Gorai.005G253800, Gorai.005G255600, Gorai.005G257700, Gorai.005G261500, Gorai.005G262000, Gorai.005G262300, Gorai.005G263800,
Gorai.005G267200, Gorai.006G002300, Gorai.006G007900, Gorai.006G008800, Gorai.006G009700, Gorai.006G009800, Gorai.006G010000, Gorai.006G011800, Gorai.006G012100, Gorai.006G014200, Gorai.006G016700, Gorai.006G029600, Gorai.006G033200, Gorai.006G035700, Gorai.006G039600, Gorai.006G043600, Gorai.006G046200, Gorai.006G049200, Gorai.006G056800, Gorai.006G060400, Gorai.006G065300, Gorai.006G068100, Gorai.006G075500, Gorai.006G076400, Gorai.006G076500,
Gorai.006G080700, Gorai.006G092100, Gorai.006G092400, Gorai.006G094900, Gorai.006G098200, Gorai.006G100900, Gorai.006G105700, Gorai.006G105800, Gorai.006G111600, Gorai.006G121100, Gorai.006G124400, Gorai.006G126500, Gorai.006G130500, Gorai.006G136500, Gorai.006G137000, Gorai.006G140400, Gorai.006G144400, Gorai.006G147000, Gorai.006G147900, Gorai.006G153300, Gorai.006G157500, Gorai.006G159700, Gorai.006G160300, Gorai.006G169600, Gorai.006G170000,
Gorai.006G170800, Gorai.006G174500, Gorai.006G175200, Gorai.006G176300, Gorai.006G177800, Gorai.006G177900, Gorai.006G181700, Gorai.006G182900, Gorai.006G190300, Gorai.006G190700, Gorai.006G192600, Gorai.006G196200, Gorai.006G201000, Gorai.006G202200, Gorai.006G208300, Gorai.006G209100, Gorai.006G209700, Gorai.006G209900, Gorai.006G210300, Gorai.006G215400, Gorai.006G217500, Gorai.006G218900, Gorai.006G220400, Gorai.006G227600, Gorai.006G233600,
Gorai.006G242300, Gorai.006G247400, Gorai.006G250000, Gorai.006G254100, Gorai.006G258200, Gorai.006G261300, Gorai.006G265900, Gorai.007G002700, Gorai.007G005900, Gorai.007G006700, Gorai.007G008400, Gorai.007G010100, Gorai.007G010500, Gorai.007G012600, Gorai.007G021600, Gorai.007G026800, Gorai.007G029400, Gorai.007G033100, Gorai.007G033200, Gorai.007G033900, Gorai.007G038600, Gorai.007G039400, Gorai.007G043400, Gorai.007G049500, Gorai.007G050800,
Gorai.007G051600, Gorai.007G051900, Gorai.007G054600, Gorai.007G055600, Gorai.007G055900, Gorai.007G056700, Gorai.007G056900, Gorai.007G060300, Gorai.007G060600, Gorai.007G069000, Gorai.007G075200, Gorai.007G076700, Gorai.007G076900, Gorai.007G077700, Gorai.007G078000, Gorai.007G086100, Gorai.007G088300, Gorai.007G088400, Gorai.007G093900, Gorai.007G099100, Gorai.007G100200, Gorai.007G100500, Gorai.007G101900, Gorai.007G102900, Gorai.007G103500,
Gorai.007G104000, Gorai.007G104900, Gorai.007G105700, Gorai.007G106300, Gorai.007G111900, Gorai.007G113900, Gorai.007G114100, Gorai.007G117000, Gorai.007G117700, Gorai.007G118000, Gorai.007G121800, Gorai.007G123700, Gorai.007G124000, Gorai.007G127000, Gorai.007G131000, Gorai.007G131300, Gorai.007G138800, Gorai.007G140000, Gorai.007G145800, Gorai.007G149100, Gorai.007G150100, Gorai.007G154800, Gorai.007G156700, Gorai.007G157800, Gorai.007G158900,
Gorai.007G162000, Gorai.007G165400, Gorai.007G173300, Gorai.007G180400, Gorai.007G180500, Gorai.007G181800, Gorai.007G189300, Gorai.007G206800, Gorai.007G208000, Gorai.007G208800, Gorai.007G213500, Gorai.007G213700, Gorai.007G214200, Gorai.007G218000, Gorai.007G220700, Gorai.007G228500, Gorai.007G228900, Gorai.007G229100, Gorai.007G233600, Gorai.007G235600, Gorai.007G236200, Gorai.007G238100, Gorai.007G239400, Gorai.007G241600, Gorai.007G241800,
Gorai.007G252700, Gorai.007G259700, Gorai.007G267200, Gorai.007G275800, Gorai.007G284700, Gorai.007G298800, Gorai.007G302300, Gorai.007G303200, Gorai.007G314200, Gorai.007G314400, Gorai.007G315500, Gorai.007G318300, Gorai.007G330800, Gorai.007G331700, Gorai.007G335200, Gorai.007G336800, Gorai.007G339300, Gorai.007G344000, Gorai.007G346200, Gorai.007G352400, Gorai.007G360600, Gorai.007G366300, Gorai.007G372700, Gorai.007G372900, Gorai.007G374800,
Gorai.007G375800, Gorai.008G003900, Gorai.008G004400, Gorai.008G005400, Gorai.008G006600, Gorai.008G007000, Gorai.008G011500, Gorai.008G013000, Gorai.008G014600, Gorai.008G017800, Gorai.008G018600, Gorai.008G027000, Gorai.008G027200, Gorai.008G031500, Gorai.008G039300, Gorai.008G039700, Gorai.008G043800, Gorai.008G044200, Gorai.008G045300, Gorai.008G045500, Gorai.008G051900, Gorai.008G055200, Gorai.008G060100, Gorai.008G066400, Gorai.008G066600,
Gorai.008G066900, Gorai.008G067900, Gorai.008G075200, Gorai.008G078500, Gorai.008G085200, Gorai.008G087200, Gorai.008G087300, Gorai.008G090400, Gorai.008G099300, Gorai.008G099600, Gorai.008G106700, Gorai.008G107300, Gorai.008G108800, Gorai.008G115900, Gorai.008G121100, Gorai.008G132600, Gorai.008G132700, Gorai.008G136400, Gorai.008G136900, Gorai.008G138900, Gorai.008G139100, Gorai.008G143100, Gorai.008G149500, Gorai.008G151400, Gorai.008G160000,
Gorai.008G161200, Gorai.008G166900, Gorai.008G171200, Gorai.008G174100, Gorai.008G176700, Gorai.008G179300, Gorai.008G180600, Gorai.008G191600, Gorai.008G197400, Gorai.008G202800, Gorai.008G204000, Gorai.008G206400, Gorai.008G210300, Gorai.008G210600, Gorai.008G211800, Gorai.008G219500, Gorai.008G221900, Gorai.008G223300, Gorai.008G224800, Gorai.008G225100, Gorai.008G226700, Gorai.008G231800, Gorai.008G232500, Gorai.008G233600, Gorai.008G236800,
Gorai.008G237300, Gorai.008G241700, Gorai.008G242000, Gorai.008G242200, Gorai.008G242900, Gorai.008G243600, Gorai.008G244400, Gorai.008G247300, Gorai.008G249700, Gorai.008G250200, Gorai.008G250600, Gorai.008G253200, Gorai.008G256800, Gorai.008G258000, Gorai.008G263000, Gorai.008G263400, Gorai.008G264600, Gorai.008G267600, Gorai.008G269500, Gorai.008G270500, Gorai.008G274100, Gorai.008G274500, Gorai.008G274800, Gorai.008G277000, Gorai.008G278000,
Gorai.008G280300, Gorai.008G280700, Gorai.008G282600, Gorai.008G282700, Gorai.008G285600, Gorai.008G287300, Gorai.008G293200, Gorai.008G298600, Gorai.009G000900, Gorai.009G001100, Gorai.009G015000, Gorai.009G017600, Gorai.009G024000, Gorai.009G028100, Gorai.009G029400, Gorai.009G032300, Gorai.009G033500, Gorai.009G034800, Gorai.009G035300, Gorai.009G035700, Gorai.009G035900, Gorai.009G036600, Gorai.009G036700, Gorai.009G036800, Gorai.009G037000,
Gorai.009G037400, Gorai.009G039500, Gorai.009G040300, Gorai.009G047700, Gorai.009G051300, Gorai.009G056500, Gorai.009G058100, Gorai.009G058800, Gorai.009G062300, Gorai.009G062900, Gorai.009G063000, Gorai.009G069700, Gorai.009G073000, Gorai.009G073100, Gorai.009G073600, Gorai.009G075500, Gorai.009G083200, Gorai.009G083800, Gorai.009G083900, Gorai.009G085300, Gorai.009G086300, Gorai.009G089300, Gorai.009G092000, Gorai.009G093300, Gorai.009G096200,
Gorai.009G096500, Gorai.009G100900, Gorai.009G101400, Gorai.009G110000, Gorai.009G114200, Gorai.009G123400, Gorai.009G125900, Gorai.009G128200, Gorai.009G128700, Gorai.009G129100, Gorai.009G134900, Gorai.009G135300, Gorai.009G141500, Gorai.009G141600, Gorai.009G141800, Gorai.009G149300, Gorai.009G150800, Gorai.009G154500, Gorai.009G154600, Gorai.009G155100, Gorai.009G169500, Gorai.009G174200, Gorai.009G179500, Gorai.009G180300, Gorai.009G183500,
Gorai.009G185000, Gorai.009G191800, Gorai.009G192300, Gorai.009G200900, Gorai.009G202900, Gorai.009G204600, Gorai.009G214600, Gorai.009G215300, Gorai.009G218400, Gorai.009G218600, Gorai.009G225100, Gorai.009G228800, Gorai.009G231100, Gorai.009G237900, Gorai.009G242600, Gorai.009G243700, Gorai.009G246000, Gorai.009G246300, Gorai.009G248900, Gorai.009G251000, Gorai.009G252900, Gorai.009G253400, Gorai.009G257700, Gorai.009G260300, Gorai.009G263300,
Gorai.009G265000, Gorai.009G268600, Gorai.009G272900, Gorai.009G275300, Gorai.009G275400, Gorai.009G280300, Gorai.009G286400, Gorai.009G288800, Gorai.009G289700, Gorai.009G293700, Gorai.009G297700, Gorai.009G299100, Gorai.009G305900, Gorai.009G307300, Gorai.009G317000, Gorai.009G318800, Gorai.009G324100, Gorai.009G331300, Gorai.009G332300, Gorai.009G340600, Gorai.009G341600, Gorai.009G341800, Gorai.009G348200, Gorai.009G373500, Gorai.009G390300,
Gorai.009G390500, Gorai.009G396200, Gorai.009G400200, Gorai.009G400700, Gorai.009G405500, Gorai.009G406800, Gorai.009G410900, Gorai.009G413000, Gorai.009G413800, Gorai.009G419800, Gorai.009G419900, Gorai.009G421400, Gorai.009G422700, Gorai.009G427300, Gorai.009G430800, Gorai.009G433200, Gorai.009G438300, Gorai.009G446000, Gorai.009G446100, Gorai.009G447500, Gorai.009G455600, Gorai.010G004000, Gorai.010G004100, Gorai.010G005000, Gorai.010G006000,
Gorai.010G006100, Gorai.010G008900, Gorai.010G009500, Gorai.010G018900, Gorai.010G019100, Gorai.010G020000, Gorai.010G023100, Gorai.010G028600, Gorai.010G032700, Gorai.010G048700, Gorai.010G051100, Gorai.010G052300, Gorai.010G054900, Gorai.010G055400, Gorai.010G055700, Gorai.010G056900, Gorai.010G062600, Gorai.010G063200, Gorai.010G063800, Gorai.010G068100, Gorai.010G076500, Gorai.010G076600, Gorai.010G076700, Gorai.010G077900, Gorai.010G080500,
Gorai.010G082100, Gorai.010G086100, Gorai.010G086700, Gorai.010G087000, Gorai.010G088100, Gorai.010G090600, Gorai.010G091100, Gorai.010G092500, Gorai.010G094900, Gorai.010G097100, Gorai.010G099300, Gorai.010G101500, Gorai.010G114600, Gorai.010G115800, Gorai.010G128400, Gorai.010G140400, Gorai.010G145600, Gorai.010G152200, Gorai.010G155400, Gorai.010G157000, Gorai.010G157100, Gorai.010G160200, Gorai.010G164300, Gorai.010G168300, Gorai.010G168400,
Gorai.010G168900, Gorai.010G170800, Gorai.010G173600, Gorai.010G175200, Gorai.010G176700, Gorai.010G183400, Gorai.010G186300, Gorai.010G187200, Gorai.010G190100, Gorai.010G194700, Gorai.010G195300, Gorai.010G200600, Gorai.010G201600, Gorai.010G202400, Gorai.010G202900, Gorai.010G203600, Gorai.010G212100, Gorai.010G218400, Gorai.010G222900, Gorai.010G223900, Gorai.010G227300, Gorai.010G228400, Gorai.010G235900, Gorai.010G238500, Gorai.010G238800,
Gorai.010G239300, Gorai.010G248600, Gorai.010G252200, Gorai.010G253200, Gorai.010G253500, Gorai.010G256700, Gorai.011G001000, Gorai.011G012900, Gorai.011G015100, Gorai.011G019700, Gorai.011G027500, Gorai.011G029600, Gorai.011G031800, Gorai.011G036200, Gorai.011G036300, Gorai.011G037000, Gorai.011G039500, Gorai.011G041800, Gorai.011G045300, Gorai.011G048500, Gorai.011G049400, Gorai.011G063500, Gorai.011G066000, Gorai.011G066500, Gorai.011G070100,
Gorai.011G074000, Gorai.011G075200, Gorai.011G077500, Gorai.011G080500, Gorai.011G081900, Gorai.011G082200, Gorai.011G082500, Gorai.011G084000, Gorai.011G087500, Gorai.011G095600, Gorai.011G096000, Gorai.011G102000, Gorai.011G106000, Gorai.011G107800, Gorai.011G108300, Gorai.011G109000, Gorai.011G109700, Gorai.011G111100, Gorai.011G117300, Gorai.011G126200, Gorai.011G131100, Gorai.011G132100, Gorai.011G136400, Gorai.011G137400, Gorai.011G138000,
Gorai.011G138100, Gorai.011G143900, Gorai.011G147600, Gorai.011G151100, Gorai.011G157500, Gorai.011G162800, Gorai.011G167500, Gorai.011G167600, Gorai.011G181000, Gorai.011G183200, Gorai.011G188100, Gorai.011G193800, Gorai.011G194100, Gorai.011G195900, Gorai.011G199300, Gorai.011G209800, Gorai.011G210600, Gorai.011G217100, Gorai.011G220700, Gorai.011G221800, Gorai.011G224200, Gorai.011G234000, Gorai.011G235100, Gorai.011G235700, Gorai.011G243100,
Gorai.011G246000, Gorai.011G255700, Gorai.011G256100, Gorai.011G262600, Gorai.011G268700, Gorai.011G269900, Gorai.011G270300, Gorai.011G274300, Gorai.011G278300, Gorai.011G286700, Gorai.011G288600, Gorai.011G289200, Gorai.011G294700, Gorai.012G002000, Gorai.012G013600, Gorai.012G014600, Gorai.012G019200, Gorai.012G020400, Gorai.012G022300, Gorai.012G023100, Gorai.012G028800, Gorai.012G037600, Gorai.012G038200, Gorai.012G045700, Gorai.012G049700,
Gorai.012G055100, Gorai.012G061900, Gorai.012G062400, Gorai.012G063800, Gorai.012G065400, Gorai.012G067200, Gorai.012G072200, Gorai.012G072600, Gorai.012G073000, Gorai.012G073500, Gorai.012G076200, Gorai.012G078300, Gorai.012G081400, Gorai.012G083500, Gorai.012G083700, Gorai.012G085100, Gorai.012G092600, Gorai.012G095300, Gorai.012G096200, Gorai.012G096600, Gorai.012G103800, Gorai.012G104900, Gorai.012G108600, Gorai.012G112000, Gorai.012G117900,
Gorai.012G120200, Gorai.012G121500, Gorai.012G124700, Gorai.012G126800, Gorai.012G132700, Gorai.012G135600, Gorai.012G136500, Gorai.012G141800, Gorai.012G142300, Gorai.012G150900, Gorai.012G154600, Gorai.012G154800, Gorai.012G154900, Gorai.012G160900, Gorai.012G161300, Gorai.012G164100, Gorai.012G174500, Gorai.012G180900, Gorai.012G181200, Gorai.012G182000, Gorai.012G184200, Gorai.013G003000, Gorai.013G005600, Gorai.013G007200, Gorai.013G017500,
Gorai.013G022100, Gorai.013G023000, Gorai.013G023900, Gorai.013G024000, Gorai.013G025400, Gorai.013G030800, Gorai.013G040100, Gorai.013G040500, Gorai.013G049500, Gorai.013G049700, Gorai.013G057600, Gorai.013G058300, Gorai.013G061600, Gorai.013G065200, Gorai.013G071500, Gorai.013G076900, Gorai.013G093900, Gorai.013G117900, Gorai.013G122900, Gorai.013G123800, Gorai.013G123900, Gorai.013G125300, Gorai.013G128500, Gorai.013G132700, Gorai.013G139600,
Gorai.013G149000, Gorai.013G149200, Gorai.013G150000, Gorai.013G160100, Gorai.013G162400, Gorai.013G167100, Gorai.013G168200, Gorai.013G173500, Gorai.013G176100, Gorai.013G177100, Gorai.013G196300, Gorai.013G197600, Gorai.013G200300, Gorai.013G200700, Gorai.013G202400, Gorai.013G205000, Gorai.013G205400, Gorai.013G205800, Gorai.013G211100, Gorai.013G216700, Gorai.013G220600, Gorai.013G221800, Gorai.013G226400, Gorai.013G228200, Gorai.013G229000,
Gorai.013G230300, Gorai.013G231300, Gorai.013G232900, Gorai.013G233600, Gorai.013G234800, Gorai.013G235000, Gorai.013G242100, Gorai.013G250200, Gorai.013G251200, Gorai.013G258300, Gorai.013G258800, Gorai.013G261000, Gorai.013G266600, Gorai.013G267000, Gorai.013G269000, Gorai.013G272300, Gorai.N000500, Gorai.N006900, Gorai.N021800
